Pentose phosphate pathway in Bifidobacterium apousia

Class: Carbohydrate degradation. Proteins placed by automatic annotation (unreviewed entries).

Sub-pathway: D-ribose 5-phosphate from D-ribulose 5-phosphate (non-oxidative stage)
Step 1 of 1: ribose-5-phosphate isomerase (EC 5.3.1.6). Genes: rpiA (FPK30_02060, A0A556R5U8)
  aldehydo-D-ribose 5-phosphate = D-ribulose 5-phosphate [RHEA:14657]

Sub-pathway: D-glyceraldehyde 3-phosphate and beta-D-fructose 6-phosphate from D-ribose 5-phosphate and D-xylulose 5-phosphate (non-oxidative stage)
Step 2 of 3: transaldolase (EC 2.2.1.2). Genes: tal (FPK30_05040, A0A556R2D2)
  D-sedoheptulose 7-phosphate + D-glyceraldehyde 3-phosphate = D-erythrose 4-phosphate + beta-D-fructose 6-phosphate [RHEA:17053]

Sub-pathway: D-ribulose 5-phosphate from D-glucose 6-phosphate (oxidative stage)
Step 1 of 3: glucose-6-phosphate dehydrogenase (NADP(+)) (EC 1.1.1.49); glucose-6-phosphate dehydrogenase [NAD(P)(+)] (EC 1.1.1.363). Genes: zwf (FPK30_03060, A0A556R490)
  D-glucose 6-phosphate + NADP(+) = 6-phospho-D-glucono-1,5-lactone + NADPH + H(+) [RHEA:15841]
Step 2 of 3: 6-phosphogluconolactonase (EC 3.1.1.31). Genes: pgl (FPK30_03050, A0A556R380)
  6-phospho-D-glucono-1,5-lactone + H2O = 6-phospho-D-gluconate + H(+) [RHEA:12556]
Step 3 of 3: phosphogluconate dehydrogenase (NADP(+)-dependent, decarboxylating) (EC 1.1.1.44). Genes: gndA (FPK30_03010, A0A556R375)
  6-phospho-D-gluconate + NADP(+) = D-ribulose 5-phosphate + CO2 + NADPH [RHEA:10116]
